Organism: Lacinutrix 5H-3-7-4, genome GCF_000211855.2 (Bacteroidota); 16 of 20 orthologous groups of one pathway present.

- PurF, Glutamine phosphoribosylpyrophosphate amidotransferase (COG0034; EC 2.4.2.14): LACAL_RS04780 (WP_013869577.1, 632 aa)
- PurD, Phosphoribosylamine-glycine ligase (COG0151; EC 6.3.4.13): LACAL_RS05305 (WP_041301725.1, 424 aa)
- PurN, Folate-dependent phosphoribosylglycinamide formyltransferase (COG0299; EC 2.1.2.2): LACAL_RS04795 (WP_013869580.1, 189 aa)
- PurU, Formyltetrahydrofolate hydrolase (COG0788; EC 3.5.1.10): LACAL_RS01425 (WP_013868913.1, 282 aa)
- PurL1, Phosphoribosylformylglycinamidine (FGAM) synthase, synthetase domain (COG0046; EC 6.3.5.3): LACAL_RS09940 (WP_013870598.1, 1218 aa)
- PurL2, Phosphoribosylformylglycinamidine (FGAM) synthase, glutamine amidotransferase domain (COG0047; EC 6.3.5.3): LACAL_RS09940 (WP_013870598.1, 1218 aa)
- PurM, Phosphoribosylaminoimidazole (AIR) synthetase (COG0150; EC 6.3.3.1): LACAL_RS01465 (WP_013868921.1, 392 aa)
- PurK, Phosphoribosylaminoimidazole carboxylase (NCAIR synthetase) (COG0026; EC 6.3.4.18): LACAL_RS07585 (WP_013870137.1, 384 aa)
- PurE, Phosphoribosylcarboxyaminoimidazole (NCAIR) mutase (COG0041; EC 5.4.99.18): LACAL_RS07580 (WP_013870136.1, 160 aa)
- PurC, Phosphoribosylaminoimidazole-succinocarboxamide (SAICAR) synthase (COG0152; EC 6.3.2.6): LACAL_RS13950 (WP_013871404.1, 317 aa)
- PurB, Adenylosuccinate lyase (COG0015; EC 4.3.2.2): LACAL_RS10185 (WP_013870647.1, 447 aa)
- PurH, Phosphoribosylaminoimidazolecarboxamide formyltransferase (AICAR transformylase) (COG0138; EC 2.1.2.3): LACAL_RS07650 (WP_013870150.1, 510 aa)
- PurA, Adenylosuccinate synthase (COG0104; EC 6.3.4.4): LACAL_RS01060 (WP_013868840.1, 423 aa)
- GuaB, IMP dehydrogenase/GMP reductase (COG0516; EC 1.1.1.205): LACAL_RS00420 (WP_041301221.1, 489 aa)
- GuaA1, GMP synthase, glutamine amidotransferase domain (COG0518; EC 6.3.5.2): LACAL_RS00850 (WP_041301226.1, 510 aa)
- GuaA2, GMP synthase, PP-ATPase domain/subunit (COG0519; EC 6.3.5.2): LACAL_RS00850 (WP_041301226.1, 510 aa)
Not found in this genome: PurT (COG0027), PurS (COG1828), PurP (COG1759), PurO (COG3363)

Pathway or system: Purine biosynthesis.
